Organism: Proteiniborus ethanoligenes. Proteins placed by automatic annotation (unreviewed entries).

Sub-pathway: (S)-tetrahydrodipicolinate from L-aspartate
Step 1 of 4: aspartate kinase (EC 2.7.2.4). Genes: SAMN05660462_01044 (A0A1H3N7U9), SAMN05660462_02322 (A0A1H3RC76)
  L-aspartate + ATP = 4-phospho-L-aspartate + ADP [RHEA:23776]
Step 2 of 4: aspartate-semialdehyde dehydrogenase (EC 1.2.1.11). Genes: asd (SAMN05660462_00509, A0A1H3LEC1)
  L-aspartate 4-semialdehyde + phosphate + NADP(+) = 4-phospho-L-aspartate + NADPH + H(+) [RHEA:24284]
Step 3 of 4: 4-hydroxy-tetrahydrodipicolinate synthase (EC 4.3.3.7). Genes: dapA (SAMN05660462_03042, A0A1H3SR76)
  L-aspartate 4-semialdehyde + pyruvate = (2S,4S)-4-hydroxy-2,3,4,5-tetrahydrodipicolinate + H2O + H(+) [RHEA:34171]
Step 4 of 4: 4-hydroxy-tetrahydrodipicolinate reductase (EC 1.17.1.8). Genes: dapB (SAMN05660462_02919, A0A1H3SK38)
  (S)-2,3,4,5-tetrahydrodipicolinate + NAD(+) + H2O = (2S,4S)-4-hydroxy-2,3,4,5-tetrahydrodipicolinate + NADH + H(+) [RHEA:35323]
  (S)-2,3,4,5-tetrahydrodipicolinate + NADP(+) + H2O = (2S,4S)-4-hydroxy-2,3,4,5-tetrahydrodipicolinate + NADPH + H(+) [RHEA:35331]

Sub-pathway: DL-2,6-diaminopimelate from (S)-tetrahydrodipicolinate
Step 1 of 1: diaminopimelate dehydrogenase (EC 1.4.1.16). Genes: SAMN05660462_01340 (A0A1H3P240)
  meso-2,6-diaminopimelate + NADP(+) + H2O = (S)-2-amino-6-oxoheptanedioate + NH4(+) + NADPH + H(+) [RHEA:13561]

Sub-pathway: L-lysine from DL-2,6-diaminopimelate
Step 1 of 1: diaminopimelate decarboxylase (EC 4.1.1.20). Genes: lysA (SAMN05660462_02012, A0A1H3QLW8)
  meso-2,6-diaminopimelate + H(+) = L-lysine + CO2 [RHEA:15101]

Pathway: L-lysine biosynthesis via DAP pathway (amino-acid biosynthesis) in Proteiniborus ethanoligenes.
